# Glutathione metabolism - Spongiibacter taiwanensis
KEGG pathway staw00480
Organism: Spongiibacter taiwanensis (Prokaryotes > Bacteria > other Gammaproteobacteria > Spongiibacter)
Projected from a reference pathway through KEGG orthologs, so not all of it need apply to this organism.
Only part of this genome's gene assignments is listed here.
Class: Metabolism > Metabolism of other amino acids

[Glutathione biosynthesis, glutamate => glutathione (module M00118, complete in this genome)]
1. L-Glutamate => gamma-L-Glutamyl-L-cysteine. ATP + L-Glutamate + L-Cysteine <=> ADP + Orthophosphate + gamma-L-Glutamyl-L-cysteine (R00894, EC 6.3.2.2). Catalysed by glutamate---cysteine ligase: gshA (NCG89_09065).
2. gamma-L-Glutamyl-L-cysteine => Glutathione. ATP + gamma-L-Glutamyl-L-cysteine + Glycine <=> ADP + Orthophosphate + Glutathione (R00497, EC 6.3.2.3). Catalysed by glutathione synthase: gshB (NCG89_08520).

[Further reactions]
- NADPH + Glutathione disulfide => NADP+ + Glutathione. 2 Glutathione + NADP+ <=> Glutathione disulfide + NADPH + H+ (R00115, EC 1.8.1.7). Catalysed by glutathione reductase (NADPH): gorA (NCG89_01305).
- Glutathione => Glutathione disulfide. Hydrogen peroxide + 2 Glutathione <=> Glutathione disulfide + 2 H2O (R00274, EC 1.11.1.9). Catalysed by glutathione peroxidase: NCG89_15240, NCG89_16275.
- Glutathione => Cys-Gly + L-Glutamate. Glutathione + H2O <=> Cys-Gly + L-Glutamate (R00494, EC 3.4.19.13). Catalysed by gamma-glutamyltranspeptidase / glutathione hydrolase: ggt (NCG89_11410).
- Cys-Gly => Glycine + L-Cysteine. Cys-Gly + H2O <=> L-Cysteine + Glycine (R00899, EC 3.4.11.1, 3.4.11.2). Catalysed by leucyl aminopeptidase: NCG89_15405; aminopeptidase N: pepN (NCG89_02700).
- Glutathione + L-Amino acid => (5-L-Glutamyl)-L-amino acid + Cys-Gly. Glutathione + L-Amino acid <=> Cys-Gly + (5-L-Glutamyl)-L-amino acid (R01262, EC 2.3.2.2). Catalysed by gamma-glutamyltranspeptidase / glutathione hydrolase: ggt.
- RX + Glutathione => R-S-Glutathione. RX + Glutathione <=> Halide + R-S-Glutathione (R03522, EC 2.5.1.18). Catalysed by glutathione S-transferase: NCG89_09130, NCG89_14735, NCG89_15230.
- R-S-Glutathione => R-S-Cysteinylglycine + L-Glutamate. R-S-Glutathione + H2O <=> R-S-Cysteinylglycine + L-Glutamate (R03916, EC 2.3.2.2). Catalysed by gamma-glutamyltranspeptidase / glutathione hydrolase: ggt.
- R-S-Cysteinylglycine => S-Substituted L-cysteine + Glycine. R-S-Cysteinylglycine + H2O <=> S-Substituted L-cysteine + Glycine (R04951, EC 3.4.11.1, 3.4.11.2). Catalysed by leucyl aminopeptidase: NCG89_15405; aminopeptidase N: pepN.
- Glutathione => Glutathione disulfide. 2 Glutathione + ROOH <=> Glutathione disulfide + H2O + ROH (R12578, EC 1.11.1.27). Catalysed by glutaredoxin/glutathione-dependent peroxiredoxin: NCG89_10285.
- NADP+ => NADPH. Isocitrate + NADP+ <=> 2-Oxoglutarate + CO2 + NADPH + H+ (R00267, EC 1.1.1.42). Catalysed by isocitrate dehydrogenase: icd (NCG89_01375).
- NADP+ => NADPH. beta-D-Glucose 6-phosphate + NADP+ <=> D-Glucono-1,5-lactone 6-phosphate + NADPH + H+ (R02736, EC 1.1.1.363, 1.1.1.49). Catalysed by glucose-6-phosphate 1-dehydrogenase: zwf (NCG89_03595).
- L-Ornithine => Putrescine. L-Ornithine <=> Putrescine + CO2 (R00670, EC 4.1.1.17). Catalysed by ornithine decarboxylase: NCG89_03755.
- Putrescine => Spermidine. S-Adenosylmethioninamine + Putrescine <=> 5'-Methylthioadenosine + Spermidine (R01920, EC 2.5.1.16). Catalysed by spermidine synthase: speE (NCG89_03740).
- Cadaverine => Aminopropylcadaverine. S-Adenosylmethioninamine + Cadaverine <=> 5'-Methylthioadenosine + Aminopropylcadaverine (R08359, EC 2.5.1.16). Catalysed by spermidine synthase: speE.

[Modules complete in this genome]
- Glutathione biosynthesis, glutamate => glutathione (M00118)
